# Carbohydrate metabolism > sucrose metabolism > biosynthesis > cytosolic phosphoglucomutase

Organism: Chenopodium quinoa
Source: MapMan bin assignment (MapMan store resource 546)

Genes assigned to this bin (2):
- aur62014170-ra
- aur62039535-ra

Identifier: 3.1.2.5
Parent bin: Carbohydrate metabolism > sucrose metabolism > biosynthesis
